Gluconeogenesis in Gallibacterium salpingitidis

Class: Carbohydrate biosynthesis. Proteins placed by automatic annotation (unreviewed entries).

Member: glucose-6-phosphate isomerase (EC 5.3.1.9). Genes: pgi (QS62_05640, A0A1A7P0C7)
  alpha-D-glucose 6-phosphate = beta-D-fructose 6-phosphate [RHEA:11816]
Member: triose-phosphate isomerase (EC 5.3.1.1). Genes: QS62_11350 (A0A1A7NMI9), tpiA (QS62_05740, A0A1A7PVQ7)
  D-glyceraldehyde 3-phosphate = dihydroxyacetone phosphate [RHEA:18585]
Member: phosphoenolpyruvate carboxykinase (ATP) (EC 4.1.1.49). Genes: pckA (QS62_06455, A0A1A7NZ82)
  oxaloacetate + ATP = phosphoenolpyruvate + ADP + CO2 [RHEA:18617]
